Protoporphyrin-IX biosynthesis in Dietzia timorensis

Class: Porphyrin-containing compound metabolism. Proteins placed by automatic annotation (unreviewed entries).

Sub-pathway: 5-aminolevulinate from L-glutamyl-tRNA(Glu)
Step 1 of 2: glutamyl-tRNA reductase (EC 1.2.1.70). Genes: hemA (BJL86_2670, A0A173LRC7)
  (S)-4-amino-5-oxopentanoate + tRNA(Glu) + NADP(+) = L-glutamyl-tRNA(Glu) + NADPH + H(+) [RHEA:12344]
Step 2 of 2: glutamate-1-semialdehyde 2,1-aminomutase (EC 5.4.3.8). Genes: hemL (BJL86_2657, A0A173LQ27)
  (S)-4-amino-5-oxopentanoate = 5-aminolevulinate [RHEA:14265]

Sub-pathway: coproporphyrinogen-III from 5-aminolevulinate
Step 1 of 4: porphobilinogen synthase (EC 4.2.1.24). Genes: BJL86_2667 (A0A173LQ37)
  2 5-aminolevulinate = porphobilinogen + 2 H2O + H(+) [RHEA:24064]
Step 4 of 4: uroporphyrinogen decarboxylase (EC 4.1.1.37). Genes: hemE (BJL86_1779, A0A173LPM1)
  uroporphyrinogen III + 4 H(+) = coproporphyrinogen III + 4 CO2 [RHEA:19865]
